(R)-pantothenate biosynthesis in Deinococcus ficus

Class: Cofactor biosynthesis. Proteins placed by automatic annotation (unreviewed entries).

Sub-pathway: (R)-pantoate from 3-methyl-2-oxobutanoate
Step 1 of 2: 3-methyl-2-oxobutanoate hydroxymethyltransferase (EC 2.1.2.11). Genes: panB (DFI_02750, A0A221STX3)
  (6R)-5,10-methylene-5,6,7,8-tetrahydrofolate + 3-methyl-2-oxobutanoate + H2O = 2-dehydropantoate + (6S)-5,6,7,8-tetrahydrofolate [RHEA:11824]

Sub-pathway: beta-alanine from L-aspartate
Step 1 of 1: aspartate 1-decarboxylase (EC 4.1.1.11). Genes: panD (DFI_03940, A0A221SZB8)
  L-aspartate + H(+) = beta-alanine + CO2 [RHEA:19497]

Sub-pathway: (R)-pantothenate from (R)-pantoate and beta-alanine
Step 1 of 1: pantoate--beta-alanine ligase (AMP-forming) (EC 6.3.2.1). Genes: panC (DFI_03870, A0A221SUE4)
  (R)-pantoate + beta-alanine + ATP = (R)-pantothenate + AMP + diphosphate + H(+) [RHEA:10912]
